LPS lipid A biosynthesis in Hydrocarboniclastica marina

Class: Bacterial outer membrane biogenesis. Proteins placed by automatic annotation (unreviewed entries).

Member: glucosamine-1-phosphate N-acetyltransferase (EC 2.3.1.157); UDP-N-acetylglucosamine diphosphorylase (EC 2.7.7.23). Genes: glmU (soil367_18165, A0A4P7XKF0)
  alpha-D-glucosamine 1-phosphate + acetyl-CoA = N-acetyl-alpha-D-glucosamine 1-phosphate + CoA + H(+) [RHEA:13725]
  N-acetyl-alpha-D-glucosamine 1-phosphate + UTP + H(+) = UDP-N-acetyl-alpha-D-glucosamine + diphosphate [RHEA:13509]
Member: UDP-3-O-(3-hydroxymyristoyl)glucosamine N-acyltransferase (EC 2.3.1.191). Genes: lpxD (soil367_11070, A0A4P7XL78)
  a UDP-3-O-[(3R)-3-hydroxyacyl]-alpha-D-glucosamine + a (3R)-hydroxyacyl-[ACP] = a UDP-2-N,3-O-bis[(3R)-3-hydroxyacyl]-alpha-D-glucosamine + holo-[ACP] + H(+) [RHEA:53836]
Member: lipid-A-disaccharide synthase (EC 2.4.1.182). Genes: lpxB (soil367_11055, A0A4P7XHB8)
  a lipid X + a UDP-2-N,3-O-bis[(3R)-3-hydroxyacyl]-alpha-D-glucosamine = a lipid A disaccharide + UDP + H(+) [RHEA:67828]
